Organism: Xenopus tropicalis

Receptors in cell-cell communication lists:
lag3: listed by ConnectomeDB2025; inferred from the human pair; PMID 30580966

Ligand: fgl1a